A KEGG organism pathway
Organism: Puribacter membranae HTMS3
Genes are placed on KEGG's reference pathway by orthology. The organism may not use every step.
Only part of this genome's gene assignments is listed here.

## Reactions
* (Z)-But-2-ene-1,2,3-tricarboxylate <=> (2S,3R)-3-Hydroxybutane-1,2,3-tricarboxylate. (2S,3R)-3-Hydroxybutane-1,2,3-tricarboxylate <=> (Z)-But-2-ene-1,2,3-tricarboxylate + H2O (R04425, EC 4.2.1.99). Catalysed by aconitate hydratase 2 / 2-methylisocitrate dehydratase: acnB (HTMS3_03690).
* (2S,3R)-3-Hydroxybutane-1,2,3-tricarboxylate <=> Succinate. (2S,3R)-3-Hydroxybutane-1,2,3-tricarboxylate <=> Pyruvate + Succinate (R00409, EC 4.1.3.30). Catalysed by isocitrate/methylisocitrate lyase: aceA (HTMS3_12380); methylisocitrate lyase: prpB (HTMS3_01090).
* Acetyl-CoA => Malonyl-CoA. ATP + Acetyl-CoA + HCO3- <=> ADP + Orthophosphate + Malonyl-CoA (R00742, EC 6.4.1.2). Catalysed by acetyl-CoA carboxylase, biotin carboxylase subunit: accC (HTMS3_01150).
* Succinate <=> Succinyl-CoA. ATP + Succinate + CoA <=> ADP + Orthophosphate + Succinyl-CoA (R00405, EC 6.2.1.5). Catalysed by succinyl-CoA synthetase alpha subunit: sucD (HTMS3_16690).

The pathway described above: Propanoate metabolism - Puribacter membranae HTMS3
KEGG pathway pmem00640
Class: Metabolism > Carbohydrate metabolism
